Nitrate reduction (assimilation) in Mixta tenebrionis

Class: Nitrogen metabolism. Proteins placed by automatic annotation (unreviewed entries).

Other members. Genes: FKM52_12200 (A0A506V9E3)
